A KEGG organism pathway
Organism: Pongo pygmaeus (Bornean orangutan) (Eukaryotes > Animals > Mammals > Primates)
Genes are placed on KEGG's reference pathway by orthology. The organism may not use every step.

## Reaction sequence 1
Step 1: Lactosylceramide => Lc3Cer. UDP-N-acetyl-D-glucosamine + Lactosylceramide <=> UDP + Lc3Cer (R05971, EC 2.4.1.206). Catalysed by beta-1,3-N-acetylglucosaminyltransferase 5: B3GNT5 (129032563).
Step 2: Lc3Cer => Lc4Cer. UDP-D-galactose + Lc3Cer <=> UDP + Lc4Cer (R06006, EC 2.4.1.86). Catalysed by beta-1,3-galactosyltransferase 5: B3GALT5 (129022494); beta-1,3-galactosyltransferase 1: B3GALT1 (129031290); beta-1,3-galactosyltransferase 2: B3GALT2 (129013634).

## Further reactions
Lc3Cer => Paragloboside. UDP-D-galactose + Lc3Cer <=> UDP + Paragloboside (R05977, EC 2.4.1.275, 2.4.1.-). Catalysed by beta-1,4-galactosyltransferase 1: B4GALT1 (129044702); beta-1,4-galactosyltransferase 2: B4GALT2 (129038295); beta-1,4-galactosyltransferase 3: B4GALT3 (129006026), 129019798; beta-1,4-galactosyltransferase 4: B4GALT4 (129033785).
Lc4Cer => 3'-isoLM1. CMP-N-acetylneuraminate + Lc4Cer <=> CMP + 3'-isoLM1 (R06153, EC 2.4.3.6). Catalysed by N-acetyllactosaminide alpha-2,3-sialyltransferase (sialyltransferase 6): ST3GAL3 (129038362); beta-galactoside alpha-2,3-sialyltransferase (sialyltransferase 4C): ST3GAL4 (129007208).
3'-isoLM1 => Fuc-3'-isoLM1. GDP-L-fucose + 3'-isoLM1 <=> GDP + Fuc-3'-isoLM1 (R06165, EC 2.4.1.65). Catalysed by galactoside 3(4)-fucosyltransferase 3: 129019800, 129019801.
Lc4Cer => Fuc-Lc4Cer. GDP-L-fucose + Lc4Cer <=> GDP + Fuc-Lc4Cer (R06155, EC 2.4.1.65). Catalysed by galactoside 3(4)-fucosyltransferase 3: 129019800, 129019801.
Lc4Cer => IV2Fuc-Lc4Cer. GDP-L-fucose + Lc4Cer <=> GDP + IV2Fuc-Lc4Cer (R06156, EC 2.4.1.69). Catalysed by galactoside 2-L-fucosyltransferase 1/2: FUT1 (129019785), 129019787, FUT2 (129019790).
IV2Fuc-Lc4Cer => IV2Fuc,III4Fuc-Lc4Cer. GDP-L-fucose + IV2Fuc-Lc4Cer <=> GDP + IV2Fuc,III4Fuc-Lc4Cer (R06163, EC 2.4.1.65). Catalysed by galactoside 3(4)-fucosyltransferase 3: 129019800, 129019801.
IV2Fuc-Lc4Cer => Type IA glycolipid. UDP-N-acetyl-D-galactosamine + IV2Fuc-Lc4Cer <=> UDP + Type IA glycolipid (R06167, EC 2.4.1.40). Catalysed by histo-blood group ABO system transferase: ABO (129043934).
Type IA glycolipid => ALeb glycolipid. GDP-L-fucose + Type IA glycolipid <=> GDP + ALeb glycolipid (R06162, EC 2.4.1.65). Catalysed by galactoside 3(4)-fucosyltransferase 3: 129019800, 129019801.
IV2Fuc-Lc4Cer => Type IB glycolipid. UDP-D-galactose + IV2Fuc-Lc4Cer <=> UDP + Type IB glycolipid (R06168, EC 2.4.1.37). Catalysed by histo-blood group ABO system transferase: ABO.
Type IB glycolipid => BLeb glycolipid. GDP-L-fucose + Type IB glycolipid <=> GDP + BLeb glycolipid (R06164, EC 2.4.1.65). Catalysed by galactoside 3(4)-fucosyltransferase 3: 129019800, 129019801.
(Gal)3 (Glc)1 (GlcNAc)1 (Cer)1 => Type IB glycolipid. GDP-L-fucose + G00038 <=> GDP + Type IB glycolipid (R06170, EC 2.4.1.69). Catalysed by galactoside 2-L-fucosyltransferase 1/2: FUT1, 129019787, FUT2.
Paragloboside => nLc5Cer. UDP-N-acetyl-D-glucosamine + Paragloboside <=> UDP + nLc5Cer (R05975, EC 2.4.1.149). Catalysed by N-acetyllactosaminide beta-1,3-N-acetylglucosaminyltransferase: B3GNT2 (129030457); beta-1,3-N-acetylglucosaminyltransferase 3: B3GNT3 (129020968); beta-1,3-N-acetylglucosaminyltransferase 4: B3GNT4 (129009251).
nLc5Cer => nLc6Cer. UDP-D-galactose + nLc5Cer <=> UDP + nLc6Cer (R06033, EC 2.4.1.-). Catalysed by beta-1,4-galactosyltransferase 1: B4GALT1; beta-1,4-galactosyltransferase 3: B4GALT3, 129019798; beta-1,4-galactosyltransferase 4: B4GALT4.
nLc6Cer => nLc7Cer. UDP-N-acetyl-D-glucosamine + nLc6Cer <=> UDP + nLc7Cer (R05974, EC 2.4.1.149). Catalysed by N-acetyllactosaminide beta-1,3-N-acetylglucosaminyltransferase: B3GNT2; beta-1,3-N-acetylglucosaminyltransferase 3: B3GNT3.
nLc6Cer => VI2Fuc-nLc6. GDP-L-fucose + nLc6Cer <=> GDP + VI2Fuc-nLc6 (R06035, EC 2.4.1.69). Catalysed by galactoside 2-L-fucosyltransferase 1/2: FUT1, 129019787, FUT2.
VI2Fuc-nLc6 => (Gal)3 (Glc)1 (GlcNAc)2 (LFuc)2 (Cer)1. GDP-L-fucose + VI2Fuc-nLc6 <=> GDP + G00081 (R06076, EC 2.4.1.152, 2.4.1.65). Catalysed by galactoside 3(4)-fucosyltransferase 3: 129019800, 129019801; 4-galactosyl-N-acetylglucosaminide 3-alpha-L-fucosyltransferase: FUT9 (129038170); galactoside alpha-1,3-fucosyltransferase 5: 129019802; galactoside alpha-1,3-fucosyltransferase 6: FUT6 (129020757).
(Gal)3 (Glc)1 (GlcNAc)2 (LFuc)2 (Cer)1 => Trifucosyl Lewis y. GDP-L-fucose + G00081 <=> GDP + Trifucosyl Lewis y (R06227, EC 2.4.1.152, 2.4.1.65). Catalysed by galactoside 3(4)-fucosyltransferase 3: 129019800, 129019801; 4-galactosyl-N-acetylglucosaminide 3-alpha-L-fucosyltransferase: FUT9; galactoside alpha-1,3-fucosyltransferase 5: 129019802; galactoside alpha-1,3-fucosyltransferase 6: FUT6.
VI2Fuc-nLc6 => (Gal)4 (Glc)1 (GlcNAc)2 (LFuc)1 (Cer)1. UDP-D-galactose + VI2Fuc-nLc6 <=> UDP + G00083 (R06190, EC 2.4.1.37). Catalysed by histo-blood group ABO system transferase: ABO.
VI2Fuc-nLc6 => (Gal)3 (GalNAc)1 (Glc)1 (GlcNAc)2 (LFuc)1 (Cer)1. UDP-N-acetyl-D-galactosamine + VI2Fuc-nLc6 <=> UDP + G00072 (R06193, EC 2.4.1.40). Catalysed by histo-blood group ABO system transferase: ABO.
nLc6Cer => VI3NeuAc-nLc6Cer. CMP-N-acetylneuraminate + nLc6Cer <=> CMP + VI3NeuAc-nLc6Cer (R06037, EC 2.4.3.6). Catalysed by N-acetyllactosaminide alpha-2,3-sialyltransferase (sialyltransferase 10): ST3GAL6 (129032579).
nLc6Cer => V3Fuc-nLc6Cer. GDP-L-fucose + nLc6Cer <=> GDP + V3Fuc-nLc6Cer (R06038, EC 2.4.1.152, 2.4.1.65). Catalysed by galactoside 3(4)-fucosyltransferase 3: 129019800, 129019801; 4-galactosyl-N-acetylglucosaminide 3-alpha-L-fucosyltransferase: FUT9; galactoside alpha-1,3-fucosyltransferase 5: 129019802; galactoside alpha-1,3-fucosyltransferase 6: FUT6.
V3Fuc-nLc6Cer => V3Fuc,III3Fuc-nLc6Cer. GDP-L-fucose + V3Fuc-nLc6Cer <=> GDP + V3Fuc,III3Fuc-nLc6Cer (R06221, EC 2.4.1.152, 2.4.1.65). Catalysed by galactoside 3(4)-fucosyltransferase 3: 129019800, 129019801; 4-galactosyl-N-acetylglucosaminide 3-alpha-L-fucosyltransferase: FUT9; galactoside alpha-1,3-fucosyltransferase 5: 129019802; galactoside alpha-1,3-fucosyltransferase 6: FUT6.
nLc6Cer => (Gal)3 (Glc)1 (GlcNAc)3 (Cer)1. UDP-N-acetyl-D-glucosamine + nLc6Cer <=> UDP + G00077 (R06189, EC 2.4.1.150). Catalysed by N-acetyllactosaminide beta-1,6-N-acetylglucosaminyltransferase: GCNT2 (129037860).
nLc6Cer => III3Fuc-nLc6Cer. GDP-L-fucose + nLc6Cer <=> GDP + III3Fuc-nLc6Cer (R06230, EC 2.4.1.152, 2.4.1.65). Catalysed by galactoside 3(4)-fucosyltransferase 3: 129019800, 129019801; 4-galactosyl-N-acetylglucosaminide 3-alpha-L-fucosyltransferase: FUT9; galactoside alpha-1,3-fucosyltransferase 5: 129019802; galactoside alpha-1,3-fucosyltransferase 6: FUT6.
IV3Gala-nLc4-Cer => Type II B antigen. GDP-L-fucose + IV3Gala-nLc4-Cer <=> GDP + Type II B antigen (R06027, EC 2.4.1.-). Catalysed by galactoside 2-L-fucosyltransferase 1/2: FUT1, 129019787, FUT2.
Type II B antigen => III3,IV2Fuca,IV3Gala-nLc4-Cer. Type II B antigen + GDP-L-fucose <=> III3,IV2Fuca,IV3Gala-nLc4-Cer + GDP (R13174, EC 2.4.1.65). Catalysed by galactoside 3(4)-fucosyltransferase 3: 129019800, 129019801.
Paragloboside => IV2Fuc-nLc4Cer. GDP-L-fucose + Paragloboside <=> GDP + IV2Fuc-nLc4Cer (R06024, EC 2.4.1.69). Catalysed by galactoside 2-L-fucosyltransferase 1/2: FUT1, 129019787, FUT2.
IV2Fuc-nLc4Cer => Type II B antigen. UDP-D-galactose + IV2Fuc-nLc4Cer <=> UDP + Type II B antigen (R06029, EC 2.4.1.37). Catalysed by histo-blood group ABO system transferase: ABO.
IV2Fuc-nLc4Cer => III3,IV2Fuc-nLc4Cer. GDP-L-fucose + IV2Fuc-nLc4Cer <=> GDP + III3,IV2Fuc-nLc4Cer (R06095, EC 2.4.1.152, 2.4.1.65). Catalysed by galactoside 3(4)-fucosyltransferase 3: 129019800, 129019801; 4-galactosyl-N-acetylglucosaminide 3-alpha-L-fucosyltransferase: FUT9; galactoside alpha-1,3-fucosyltransferase 5: 129019802; galactoside alpha-1,3-fucosyltransferase 6: FUT6.
IV2Fuc-nLc4Cer => Type II A antigen. UDP-N-acetyl-D-galactosamine + IV2Fuc-nLc4Cer <=> UDP + Type II A antigen (R06187, EC 2.4.1.40). Catalysed by histo-blood group ABO system transferase: ABO.
Type II A antigen => III3,IV2Fuca,IV3GalNAca-nLc4-Cer. Type II A antigen + GDP-L-fucose <=> III3,IV2Fuca,IV3GalNAca-nLc4-Cer + GDP (R13173, EC 2.4.1.65). Catalysed by galactoside 3(4)-fucosyltransferase 3: 129019800, 129019801.
Paragloboside => III3Fuc-nLc4Cer. GDP-L-fucose + Paragloboside <=> GDP + III3Fuc-nLc4Cer (R06025, EC 2.4.1.152, 2.4.1.65). Catalysed by galactoside 3(4)-fucosyltransferase 3: 129019800, 129019801; 4-galactosyl-N-acetylglucosaminide 3-alpha-L-fucosyltransferase: FUT9; galactoside alpha-1,3-fucosyltransferase 5: 129019802; galactoside alpha-1,3-fucosyltransferase 6: FUT6.
Paragloboside => Sialyl-3-paragloboside. CMP-N-acetylneuraminate + Paragloboside <=> CMP + Sialyl-3-paragloboside (R06026, EC 2.4.3.6). Catalysed by N-acetyllactosaminide alpha-2,3-sialyltransferase (sialyltransferase 10): ST3GAL6.
Sialyl-3-paragloboside => 3',8'-LD1. CMP-N-acetylneuraminate + Sialyl-3-paragloboside <=> CMP + 3',8'-LD1 (R06032, EC 2.4.3.8). Catalysed by alpha-N-acetylneuraminate alpha-2,8-sialyltransferase (sialyltransferase 8A): ST8SIA1 (129010874).
Sialyl-3-paragloboside => IV3NeuAc,III3Fuc-nLc4Cer. GDP-L-fucose + Sialyl-3-paragloboside <=> GDP + IV3NeuAc,III3Fuc-nLc4Cer (R06075, EC 2.4.1.65, 2.4.1.-). Catalysed by galactoside 3(4)-fucosyltransferase 3: 129019800, 129019801; galactoside alpha-1,3-fucosyltransferase 5: 129019802; galactoside alpha-1,3-fucosyltransferase 6: FUT6; galactoside alpha-1,3-fucosyltransferase 7: FUT7 (129044026).
Sialyl-3-paragloboside => IV4GalNAcb-SPG ganglioside. Sialyl-3-paragloboside + UDP-N-acetyl-D-galactosamine <=> IV4GalNAcb-SPG ganglioside + UDP (R13169, EC 2.4.1.165). Catalysed by beta-1,4-N-acetylgalactosaminyltransferase 2: B4GALNT2 (129017973).
Paragloboside => IV4Gala-nLc4-Cer. UDP-D-galactose + Paragloboside <=> UDP + IV4Gala-nLc4-Cer (R11375, EC 2.4.1.228). Catalysed by lactosylceramide 4-alpha-galactosyltransferase: A4GALT (129023353).
Paragloboside => PX2. UDP-N-acetyl-D-galactosamine + Paragloboside <=> UDP + PX2 (R11378, EC 2.4.1.79). Catalysed by galactosylgalactosylglucosylceramide beta-D-acetylgalactosaminyltransferase: B3GALNT1 (129033748).
Gal-TypeIIA glycolipid => Type IIIH glycolipid. GDP-L-fucose + Gal-TypeIIA glycolipid <=> GDP + Type IIIH glycolipid (R06031, EC 2.4.1.69). Catalysed by galactoside 2-L-fucosyltransferase 1/2: FUT1, 129019787, FUT2.
Type IIIH glycolipid => Type IIIA glycolipid. UDP-N-acetyl-D-galactosamine + Type IIIH glycolipid <=> UDP + Type IIIA glycolipid (R06197, EC 2.4.1.40). Catalysed by histo-blood group ABO system transferase: ABO.
nLc8Cer => (Gal)4 (Glc)1 (GlcNAc)3 (LFuc)1 (Cer)1. GDP-L-fucose + nLc8Cer <=> GDP + G00084 (R06039, EC 2.4.1.152, 2.4.1.65). Catalysed by galactoside 3(4)-fucosyltransferase 3: 129019800, 129019801; 4-galactosyl-N-acetylglucosaminide 3-alpha-L-fucosyltransferase: FUT9; galactoside alpha-1,3-fucosyltransferase 5: 129019802; galactoside alpha-1,3-fucosyltransferase 6: FUT6.
(Gal)4 (Glc)1 (GlcNAc)3 (LFuc)1 (Cer)1 => (Gal)4 (Glc)1 (GlcNAc)3 (LFuc)2 (Cer)1. GDP-L-fucose + G00084 <=> GDP + G00085 (R06222, EC 2.4.1.152, 2.4.1.65). Catalysed by galactoside 3(4)-fucosyltransferase 3: 129019800, 129019801; 4-galactosyl-N-acetylglucosaminide 3-alpha-L-fucosyltransferase: FUT9; galactoside alpha-1,3-fucosyltransferase 5: 129019802; galactoside alpha-1,3-fucosyltransferase 6: FUT6.
(Gal)4 (Glc)1 (GlcNAc)3 (LFuc)2 (Cer)1 => (Gal)4 (Glc)1 (GlcNAc)3 (LFuc)3 (Cer)1. GDP-L-fucose + G00085 <=> GDP + G00086 (R06224, EC 2.4.1.152, 2.4.1.65). Catalysed by galactoside 3(4)-fucosyltransferase 3: 129019800, 129019801; 4-galactosyl-N-acetylglucosaminide 3-alpha-L-fucosyltransferase: FUT9; galactoside alpha-1,3-fucosyltransferase 5: 129019802; galactoside alpha-1,3-fucosyltransferase 6: FUT6.
(Gal)4 (GalNAc)1 (Glc)1 (GlcNAc)2 (LFuc)1 (Cer)1 => (Gal)4 (GalNAc)1 (Glc)1 (GlcNAc)2 (LFuc)2 (Cer)1. GDP-L-fucose + G00073 <=> GDP + G00074 (R06041, EC 2.4.1.69). Catalysed by galactoside 2-L-fucosyltransferase 1/2: FUT1, 129019787, FUT2.
(Gal)4 (GalNAc)1 (Glc)1 (GlcNAc)2 (LFuc)2 (Cer)1 => Type IIIAb. UDP-N-acetyl-D-galactosamine + G00074 <=> UDP + Type IIIAb (R06191, EC 2.4.1.40). Catalysed by histo-blood group ABO system transferase: ABO.
GDP-L-fucose + iso-nLc8Cer <=> GDP + Monofucosyllactoisooctaosylceramide (R06085, EC 2.4.1.69). Catalysed by galactoside 2-L-fucosyltransferase 1/2: FUT1, 129019787, FUT2.
GDP-L-fucose + Monofucosyllactoisooctaosylceramide <=> GDP + G00079 (R06086, EC 2.4.1.69). Catalysed by galactoside 2-L-fucosyltransferase 1/2: FUT1, 129019787, FUT2.
GDP-L-fucose + iso-nLc8Cer <=> GDP + Monofucosyllactoisooctaosylceramide (R06089, EC 2.4.1.69). Catalysed by galactoside 2-L-fucosyltransferase 1/2: FUT1, 129019787, FUT2.
GDP-L-fucose + Monofucosyllactoisooctaosylceramide <=> GDP + G00079 (R06090, EC 2.4.1.69). Catalysed by galactoside 2-L-fucosyltransferase 1/2: FUT1, 129019787, FUT2.

The pathway described above: Glycosphingolipid biosynthesis - lacto and neolacto series - Pongo pygmaeus (Bornean orangutan)
KEGG pathway ppyg00601
Class: Metabolism > Glycan biosynthesis and metabolism

## Modules complete in this genome
Glycosphingolipid biosynthesis, lacto-series, LacCer => Lc4Cer (M00070)
Glycosphingolipid biosynthesis, neolacto-series, LacCer => nLc4Cer (M00071)
